Organism: Candidatus Rhodoluna planktonica. Proteins placed by automatic annotation (unreviewed entries).

Sub-pathway: FAD from FMN
Step 1 of 1: FAD synthase (EC 2.7.7.2); riboflavin kinase (EC 2.7.1.26). Genes: A4Z71_04600 (A0A1D9DZL3)
  FMN + ATP + H(+) = FAD + diphosphate [RHEA:17237]
  riboflavin + ATP = FMN + ADP + H(+) [RHEA:14357]

Pathway: FAD biosynthesis (cofactor biosynthesis) in Candidatus Rhodoluna planktonica.
